L-histidine degradation into L-glutamate in Haloferax denitrificans ATCC 35960

Class: Amino-acid degradation. Proteins placed by automatic annotation (unreviewed entries).

Sub-pathway: N-formimidoyl-L-glutamate from L-histidine
Step 1 of 3: histidine ammonia-lyase (EC 4.3.1.3). Genes: C438_03467 (M0JGA7)
  L-histidine = trans-urocanate + NH4(+) [RHEA:21232]
Step 2 of 3: urocanate hydratase (EC 4.2.1.49). Genes: hutU (C438_03457, M0JEK3)
  4-imidazolone-5-propanoate = trans-urocanate + H2O [RHEA:13101]
Step 3 of 3: imidazolonepropionase (EC 3.5.2.7). Genes: hutI (C438_03462, M0JE40)
  4-imidazolone-5-propanoate + H2O = N-formimidoyl-L-glutamate [RHEA:23660]
